Hyphomicrobium sp. DMF-1

Carbohydrate-active enzymes of this genome, by CAZy family (locus or protein name [GenBank protein]).
Taxonomy ID: 3019544
Lineage: cellular organisms; Bacteria; Pseudomonadati; Pseudomonadota; Alphaproteobacteria; Hyphomicrobiales; Hyphomicrobiaceae; Hyphomicrobium; unclassified Hyphomicrobium
Glycoside Hydrolases (GH) in 17 proteins; GlycosylTransferases (GT) in 39 proteins; Polysaccharide Lyases (PL) in 1 proteins; Carbohydrate Esterases (CE) in 1 proteins; Carbohydrate-Binding Modules (CBM) in 3 proteins

GH3
  PE058_10045 (NagZ) [WBT40200.1]
  PE058_16770 [WBT37296.1]
GH15
  PE058_16045 [WBT37161.1]
GH23
  PE058_17635 [WBT37465.1]
GH24
  PE058_05185 [WBT39275.1]
GH25
  PE058_00270 [WBT38344.1]
GH73
  PE058_06525 [WBT39533.1]
  PE058_06530 [WBT39534.1]
GH102
  PE058_01705 [WBT38610.1]
GH103
  PE058_03450 [WBT38943.1]
  PE058_17485 [WBT37435.1]
  PE058_10940 [WBT36182.1]
GH108
  PE058_13485 [WBT36665.1]
GH148
  PE058_05465 [WBT39331.1]
GH176
  PE058_18760 [WBT37679.1]
GH186
  PE058_13185 [WBT36607.1]
  PE058_10625 [WBT40311.1]
GT2
  PE058_03370 [WBT38927.1]
  PE058_20215 [WBT37957.1]
  PE058_05450 [WBT39328.1]
  PE058_06220 [WBT39477.1]
  PE058_05480 [WBT39334.1]
  PE058_09430 [WBT40083.1]
  PE058_05445 [WBT39327.1]
  PE058_08050 [WBT39822.1]
  PE058_13180 (MdoH) [WBT36606.1]
GT4
  PE058_04535 [WBT39152.1]
  PE058_05485 [WBT39335.1]
  PE058_09450 [WBT40087.1]
  PE058_03910 [WBT39032.1]
  PE058_03385 [WBT38930.1]
  PE058_21980 [WBT38288.1]
  PE058_03030 [WBT38867.1]
  PE058_21960 [WBT38284.1]
  PE058_16680 [WBT37279.1]
  PE058_16695 [WBT37282.1]
  PE058_18755 [WBT37678.1]
  PE058_16685 [WBT37280.1]
  PE058_16845 [WBT37311.1]
GT19
  PE058_12305 (LpxB) [WBT36438.1]
GT20
  PE058_16050 (fragment) [WBT40433.1]
  PE058_14510 [WBT36862.1]
GT21
  PE058_11970 [WBT36375.1]
GT25
  PE058_19140 [WBT37751.1]
GT26
  PE058_05520 [WBT39342.1]
GT28
  PE058_18455 (MurG) [WBT37622.1]
GT30
  PE058_11790 [WBT36341.1]
GT41
  PE058_05235 [WBT39285.1]
  PE058_15400 [WBT37034.1]
GT41+GT41+GT41+GT41
  PE058_00055 [WBT38303.1]
GT51
  PE058_02090 (PbpC) [WBT38686.1]
  PE058_21235 [WBT38148.1]
  PE058_02960 (MtgA) [WBT38855.1]
  PE058_05770 [WBT39390.1]
  PE058_13595 [WBT36686.1]
GT119
  PE058_18460 [WBT37623.1]
PL12
  PE058_16700 [WBT37283.1]
CE11
  PE058_18420 (LpxC) [WBT37615.1]
CBM50
  PE058_11705 [WBT36326.1]
  PE058_14645 [WBT36889.1]
CBM50+CBM50
  PE058_10090 [WBT40209.1]